Organism: Mesobacillus persicus. Proteins placed by automatic annotation (unreviewed entries).

Sub-pathway: IMP from 5-formamido-1-(5-phospho-D-ribosyl)imidazole-4-carboxamide
Step 1 of 1: IMP cyclohydrolase (EC 3.5.4.10); phosphoribosylaminoimidazolecarboxamide formyltransferase (EC 2.1.2.3). Genes: purH (SAMN05192533_10715, A0A1H8CBN1)
  IMP + H2O = 5-formamido-1-(5-phospho-D-ribosyl)imidazole-4-carboxamide [RHEA:18445]
  (6R)-10-formyltetrahydrofolate + 5-amino-1-(5-phospho-beta-D-ribosyl)imidazole-4-carboxamide = 5-formamido-1-(5-phospho-D-ribosyl)imidazole-4-carboxamide + (6S)-5,6,7,8-tetrahydrofolate [RHEA:22192]

Sub-pathway: N(1)-(5-phospho-D-ribosyl)glycinamide from 5-phospho-alpha-D-ribose 1-diphosphate
Step 1 of 2: amidophosphoribosyltransferase (EC 2.4.2.14). Genes: purF (SAMN05192533_10712, A0A1H8CBQ8)
  5-phospho-beta-D-ribosylamine + L-glutamate + diphosphate = 5-phospho-alpha-D-ribose 1-diphosphate + L-glutamine + H2O [RHEA:14905]
Step 2 of 2: phosphoribosylamine--glycine ligase (EC 6.3.4.13). Genes: purD (SAMN05192533_10716, A0A1H8CEB9)
  5-phospho-beta-D-ribosylamine + glycine + ATP = N(1)-(5-phospho-beta-D-ribosyl)glycinamide + ADP + phosphate + H(+) [RHEA:17453]

Sub-pathway: N(2)-formyl-N(1)-(5-phospho-D-ribosyl)glycinamide from N(1)-(5-phospho-D-ribosyl)glycinamide (10-formyl THF route)
Step 1 of 1: phosphoribosylglycinamide formyltransferase 1 (EC 2.1.2.2). Genes: purN (SAMN05192533_10714, A0A1H8CBK0)
  N(1)-(5-phospho-beta-D-ribosyl)glycinamide + (6R)-10-formyltetrahydrofolate = N(2)-formyl-N(1)-(5-phospho-beta-D-ribosyl)glycinamide + (6S)-5,6,7,8-tetrahydrofolate + H(+) [RHEA:15053]

Sub-pathway: 5-amino-1-(5-phospho-D-ribosyl)imidazole from N(2)-formyl-N(1)-(5-phospho-D-ribosyl)glycinamide
Step 1 of 2: phosphoribosylformylglycinamidine synthase (EC 6.3.5.3). Genes: purL (SAMN05192533_10711, A0A1H8CBI2), purS (SAMN05192533_1079, A0A1H8CDS0)
  N(2)-formyl-N(1)-(5-phospho-beta-D-ribosyl)glycinamide + L-glutamine + ATP + H2O = 2-formamido-N(1)-(5-O-phospho-beta-D-ribosyl)acetamidine + L-glutamate + ADP + phosphate + H(+) [RHEA:17129]
Step 1 of 2: phosphoribosylformylglycinamidine synthase (EC 6.3.5.3); glutaminase (EC 3.5.1.2). Genes: purQ (SAMN05192533_10710, A0A1H8CB51)
  N(2)-formyl-N(1)-(5-phospho-beta-D-ribosyl)glycinamide + L-glutamine + ATP + H2O = 2-formamido-N(1)-(5-O-phospho-beta-D-ribosyl)acetamidine + L-glutamate + ADP + phosphate + H(+) [RHEA:17129]
  L-glutamine + H2O = L-glutamate + NH4(+) [RHEA:15889]
Step 2 of 2: phosphoribosylformylglycinamidine cyclo-ligase (EC 6.3.3.1). Genes: purM (SAMN05192533_10713, A0A1H8CBC1)
  2-formamido-N(1)-(5-O-phospho-beta-D-ribosyl)acetamidine + ATP = 5-amino-1-(5-phospho-beta-D-ribosyl)imidazole + ADP + phosphate + H(+) [RHEA:23032]

Sub-pathway: 5-amino-1-(5-phospho-D-ribosyl)imidazole-4-carboxylate from 5-amino-1-(5-phospho-D-ribosyl)imidazole (N5-CAIR route)
Step 1 of 2: 5-(carboxyamino)imidazole ribonucleotide synthase (EC 6.3.4.18). Genes: purK (SAMN05192533_1076, A0A1H8CD36)
  5-amino-1-(5-phospho-beta-D-ribosyl)imidazole + hydrogencarbonate + ATP = 5-carboxyamino-1-(5-phospho-D-ribosyl)imidazole + ADP + phosphate + 2 H(+) [RHEA:19317]
Step 2 of 2: 5-(carboxyamino)imidazole ribonucleotide mutase (EC 5.4.99.18). Genes: purE (SAMN05192533_1075, A0A1H8CA93)
  5-carboxyamino-1-(5-phospho-D-ribosyl)imidazole + H(+) = 5-amino-1-(5-phospho-D-ribosyl)imidazole-4-carboxylate [RHEA:13193]

Sub-pathway: 5-amino-1-(5-phospho-D-ribosyl)imidazole-4-carboxamide from 5-amino-1-(5-phospho-D-ribosyl)imidazole-4-carboxylate
Step 1 of 2: phosphoribosylaminoimidazolesuccinocarboxamide synthase (EC 6.3.2.6). Genes: purC (SAMN05192533_1078, A0A1H8CB00)
  5-amino-1-(5-phospho-D-ribosyl)imidazole-4-carboxylate + L-aspartate + ATP = (2S)-2-[5-amino-1-(5-phospho-beta-D-ribosyl)imidazole-4-carboxamido]succinate + ADP + phosphate + 2 H(+) [RHEA:22628]
Step 2 of 2: adenylosuccinate lyase (EC 4.3.2.2). Genes: SAMN05192533_1077 (A0A1H8CBE3)
  (2S)-2-[5-amino-1-(5-phospho-beta-D-ribosyl)imidazole-4-carboxamido]succinate = 5-amino-1-(5-phospho-beta-D-ribosyl)imidazole-4-carboxamide + fumarate [RHEA:23920]
  N(6)-(1,2-dicarboxyethyl)-AMP = fumarate + AMP [RHEA:16853]

Pathway: IMP biosynthesis via de novo pathway (purine metabolism) in Mesobacillus persicus.
